Protein modification > targeting peptide maturation
Carica papaya, MapMan bin assignment (PLAZA 5.0)

Identifier: 18.11
Parent bin: Protein modification
Child terms with annotated genes: Protein modification > targeting peptide maturation > endomembrane system (16); Protein modification > targeting peptide maturation > mitochondrion (10); Protein modification > targeting peptide maturation > plastid (8)

Protein modification > targeting peptide maturation > endomembrane system (16):
- Cpa.g.c40050
- Cpa.g.sc10.238
- Cpa.g.sc107.68
- Cpa.g.sc11.10
- Cpa.g.sc116.76
- Cpa.g.sc13.169
- Cpa.g.sc132.25
- Cpa.g.sc23.98
- Cpa.g.sc2527.1
- Cpa.g.sc30.57
- Cpa.g.sc34.218
- Cpa.g.sc409.1
- Cpa.g.sc48.25
- Cpa.g.sc50.134
- Cpa.g.sc74.6
- Cpa.g.sc75.44

Protein modification > targeting peptide maturation > mitochondrion (10):
- Cpa.g.sc1.337
- Cpa.g.sc14.163
- Cpa.g.sc163.21
- Cpa.g.sc25.29
- Cpa.g.sc3.294
- Cpa.g.sc48.179
- Cpa.g.sc62.29
- Cpa.g.sc78.41
- Cpa.g.sc78.66
- Cpa.g.sc862.5

Protein modification > targeting peptide maturation > plastid (8):
- Cpa.g.sc357.9
- Cpa.g.sc17.120
- Cpa.g.sc36.89
- Cpa.g.sc87.86
- Cpa.g.sc59.36
- Cpa.g.sc19.196
- Cpa.g.sc85.132
- Cpa.g.sc23.94
